Organism: Utricularia gibba
Source: MapMan bin assignment (PLAZA 5.0)

Genes assigned to this bin (1):
- unitig_62.g23558

MapMan bin: RNA processing > RNA modification > tRNA methylation > TRM6-TRM61 tRNA adenosine-methyltransferase complex > component TRM61
Identifier: 16.5.7.1.1
Parent bin: RNA processing > RNA modification > tRNA methylation > TRM6-TRM61 tRNA adenosine-methyltransferase complex
